A KEGG organism pathway
Organism: Chimaeribacter arupi (Prokaryotes > Bacteria > Enterobacteria > Chimaeribacter)
The steps and any description are KEGG's general ones. This genome's genes are matched to them by orthology.

Interactions and regulation (reference wiring, genes placed by orthology)
  ptsI activates ptsH by phosphorylation.
  ptsH activates the complex of crr + ptsG, nagE, the complex of malX/P0E69_03975 [malX] + crr, P0E69_04875 [scrA], bglF, crr, the complex of treB + crr, the complex of P0E69_00805 [celB] group (P0E69_00805 [celB], P0E69_03410 [celB], P0E69_04020 [celB], P0E69_05660 [celB], P0E69_20360 [celB]) + P0E69_04030 [celA]/P0E69_13840 [celA]/P0E69_20355 [celA] + P0E69_00815 [celC]/P0E69_20365 [celC], P0E69_00205 [mtlA], mngA, the complex of P0E69_12035 [manZ] + P0E69_03310 [manY]/P0E69_12030 [manY] + manX/P0E69_03300 [manXa], the complex of P0E69_21130 [srlE] + P0E69_21135 [srlB] + P0E69_21125 [srlA], the complex of gatB + P0E69_14645 [gatC] + gatA, the complex of ulaA + ulaC + ulaB and the complex of P0E69_10290 [gfrD] + P0E69_10295 [gfrC] + P0E69_10300 [gfrB] + P0E69_10305 [gfrA] by phosphorylation.
  The complex of crr + ptsG is linked to D-Glucose 6-phosphate (relation type not given).
  The complex of P0E69_12035 [manZ] + P0E69_03310 [manY]/P0E69_12030 [manY] + manX/P0E69_03300 [manXa] is linked to D-Mannose 6-phosphate (relation type not given).
  nagE is linked to N-Acetyl-D-glucosamine 6-phosphate (relation type not given).
  The complex of malX/P0E69_03975 [malX] + crr is linked to Maltose 6'-phosphate/D-Glucose 6-phosphate (relation type not given).
  The complex of P0E69_10290 [gfrD] + P0E69_10295 [gfrC] + P0E69_10300 [gfrB] + P0E69_10305 [gfrA] is linked to Fructoselysine 6-phosphate/Glucoselysine-6-phosphate (relation type not given).
  bglF is linked to Arbutin 6-phosphate/Salicin 6-phosphate (relation type not given).
  P0E69_04875 [scrA] is linked to Sucrose 6-phosphate (relation type not given).
  crr is linked to Arbutin 6-phosphate/Salicin 6-phosphate/6-Phospho-beta-D-glucosyl-(1,4)-D-glucose (relation type not given).
  crr is linked to N-Acetylmuramic acid 6-phosphate (relation type not given).
  The complex of treB + crr is linked to alpha,alpha'-Trehalose 6-phosphate (relation type not given).
  The complex of gatB + P0E69_14645 [gatC] + gatA is linked to Galactitol 1-phosphate (relation type not given).
  The complex of P0E69_21130 [srlE] + P0E69_21135 [srlB] + P0E69_21125 [srlA] is linked to Sorbitol 6-phosphate (relation type not given).
  mngA is linked to 2-O-(6-Phospho-alpha-mannosyl)-D-glycerate (relation type not given).
  P0E69_00205 [mtlA] is linked to D-Mannitol 1-phosphate (relation type not given).
  The complex of ulaA + ulaC + ulaB is linked to L-Ascorbate 6-phosphate (relation type not given).
  The complex of P0E69_00805 [celB] group + P0E69_04030 [celA]/P0E69_13840 [celA]/P0E69_20355 [celA] + P0E69_00815 [celC]/P0E69_20365 [celC] is linked to N,N'-Diacetylchitobiose 6'-phosphate/6-Phospho-beta-D-glucosyl-(1,4)-D-glucose (relation type not given).
  ptsH activates fruA/P0E69_15275 [fruA]/P0E69_22835 [fruA] by phosphorylation.
  D-Glucose is linked to the complex of crr + ptsG (relation type not given).
  D-Mannose is linked to the complex of P0E69_12035 [manZ] + P0E69_03310 [manY]/P0E69_12030 [manY] + manX/P0E69_03300 [manXa] (relation type not given).
  fruK is linked to beta-D-Fructose 1,6-bisphosphate (relation type not given).
  N-Acetyl-D-glucosamine is linked to nagE (relation type not given).
  Maltose/D-Glucose is linked to the complex of malX/P0E69_03975 [malX] + crr (relation type not given).
  Fructoselysine/Glucoselysine is linked to the complex of P0E69_10290 [gfrD] + P0E69_10295 [gfrC] + P0E69_10300 [gfrB] + P0E69_10305 [gfrA] (relation type not given).
  ptsP activates npr by phosphorylation.
  npr activates ptsN by phosphorylation.
  Sucrose is linked to P0E69_04875 [scrA] (relation type not given).
  Arbutin/Salicin is linked to bglF (relation type not given).
  Arbutin/Salicin/Cellobiose is linked to crr (relation type not given).
  Nitrogen is linked to ptsN (relation type not given).
  alpha,alpha-Trehalose is linked to the complex of treB + crr (relation type not given).
  N-Acetylmuramate is linked to crr (relation type not given).
  D-Sorbitol is linked to the complex of P0E69_21130 [srlE] + P0E69_21135 [srlB] + P0E69_21125 [srlA] (relation type not given).
  Galactitol is linked to the complex of gatB + P0E69_14645 [gatC] + gatA (relation type not given).
  Mannitol is linked to P0E69_00205 [mtlA] (relation type not given).
  2-O-(alpha-D-Mannosyl)-D-glycerate is linked to mngA (relation type not given).
  Ascorbate is linked to the complex of ulaA + ulaC + ulaB (relation type not given).
  Cellobiose/Chitobiose is linked to the complex of P0E69_00805 [celB] group + P0E69_04030 [celA]/P0E69_13840 [celA]/P0E69_20355 [celA] + P0E69_00815 [celC]/P0E69_20365 [celC] (relation type not given).

Genes
  ptsI (P0E69_05495): phosphoenolpyruvate-protein phosphotransferase PtsI [K08483; EC 2.7.3.9]
  ptsH (P0E69_05500): phosphocarrier protein Hpr [K02784]
  crr (P0E69_05490): PTS glucose transporter subunit IIA [K02777; EC 2.7.1.-]
  ptsG (P0E69_12290): PTS glucose transporter subunit IIBC [K02779; EC 2.7.1.199]
  nagE (P0E69_14390): PTS N-acetyl glucosamine transporter subunit IIABC [K02804; EC 2.7.1.193]
  P0E69_03975: PTS transporter subunit EIIC [K02791; EC 2.7.1.199, 2.7.1.208]
  malX (P0E69_10600): maltose/glucose-specific PTS transporter subunit IIBC [K02791; EC 2.7.1.199, 2.7.1.208]
  P0E69_04875: PTS transporter subunit EIIC [K02810; EC 2.7.1.211]
  bglF (P0E69_05835): PTS beta-glucoside transporter subunit IIABC [K02757; EC 2.7.1.-]
  P0E69_22530: alpha-glucoside-specific PTS transporter subunit IIBC [K02750; EC 2.7.1.208, 2.7.1.-]
  treB (P0E69_02805): PTS trehalose transporter subunit IIBC [K02819; EC 2.7.1.201]
  P0E69_00205: PTS mannitol transporter subunit IICBA [K02800; EC 2.7.1.197]
  mngA (P0E69_10245): PTS 2-O-a-mannosyl-D-glycerate transporter subunit IIABC [K11200; EC 2.7.1.195]
  P0E69_00815: PTS lactose/cellobiose transporter subunit IIA [K02759; EC 2.7.1.196, 2.7.1.205]
  P0E69_20365: PTS lactose/cellobiose transporter subunit IIA [K02759; EC 2.7.1.196, 2.7.1.205]
  P0E69_04030: PTS sugar transporter subunit IIB [K02760; EC 2.7.1.196, 2.7.1.205]
  P0E69_13840: PTS sugar transporter subunit IIB [K02760; EC 2.7.1.196, 2.7.1.205]
  P0E69_20355: PTS sugar transporter subunit IIB [K02760; EC 2.7.1.196, 2.7.1.205]
  P0E69_00805: PTS sugar transporter subunit IIC [K02761]
  P0E69_03410: PTS transporter subunit EIIC [K02761]
  P0E69_04020: PTS transporter subunit EIIC [K02761]
  P0E69_05660: PTS transporter subunit EIIC [K02761]
  P0E69_20360: PTS sugar transporter subunit IIC [K02761]
  P0E69_03300: PTS fructose transporter subunit IIA [K02793; EC 2.7.1.191]
  manX (P0E69_12025): PTS mannose transporter subunit IIAB [K02794; EC 2.7.1.191]
  P0E69_03310: PTS sugar transporter subunit IIC [K02795]
  P0E69_12030: PTS mannose/fructose/sorbose transporter subunit IIC [K02795]
  P0E69_12035: PTS mannose transporter subunit IID [K02796]
  P0E69_10305: PTS sugar transporter subunit IIA [K19506; EC 2.7.1.-]
  P0E69_10300: PTS sugar transporter subunit IIB [K19507; EC 2.7.1.-]
  P0E69_10295: PTS mannose/fructose/sorbose/N-acetylgalactosamine transporter subunit IIC [K19508]
  P0E69_10290: PTS system mannose/fructose/sorbose family transporter subunit IID [K19509]
  P0E69_21135: PTS glucitol/sorbitol transporter subunit IIA [K02781; EC 2.7.1.198]
  P0E69_21130: PTS glucitol/sorbitol transporter subunit IIB [K02782; EC 2.7.1.198]
  P0E69_21125: PTS glucitol/sorbitol transporter subunit IIC [K02783]
  gatA (P0E69_14635): PTS galactitol transporter subunit IIA [K02773; EC 2.7.1.200]
  gatB (P0E69_14640): PTS galactitol transporter subunit IIB [K02774; EC 2.7.1.200]
  P0E69_14645: PTS galactitol transporter subunit IIC [K02775]
  ulaC (P0E69_00945): PTS ascorbate transporter subunit IIA [K02821; EC 2.7.1.194]
  ulaB (P0E69_00940): PTS ascorbate transporter subunit IIB [K02822; EC 2.7.1.194]
  ulaA (P0E69_00935): PTS ascorbate transporter subunit IIC [K03475]
  fruA (P0E69_06545): PTS fructose transporter subunit IIBC [K02770; EC 2.7.1.202]
  P0E69_15275: fructose-specific PTS transporter subunit EIIC [K02770; EC 2.7.1.202]
  P0E69_22835: PTS fructose transporter subunit IIC [K02770; EC 2.7.1.202]
  fruK (P0E69_06540): 1-phosphofructokinase [K00882; EC 2.7.1.56]
  ptsP (P0E69_04095): phosphoenolpyruvate--protein phosphotransferase [K08484; EC 2.7.3.9]
  npr (P0E69_17805): PTS phosphocarrier protein NPr [K08485]
  ptsN (P0E69_17795): PTS IIA-like nitrogen regulatory protein PtsN [K02806; EC 2.7.1.-]

This pathway is Phosphotransferase system (PTS) - Chimaeribacter arupi.
KEGG pathway caru02060
Class: Environmental Information Processing > Membrane transport
